A KEGG organism pathway
Organism: Corynebacterium xerosis (Prokaryotes > Bacteria > Actinomycetota > Corynebacterium)
The steps and any description are KEGG's general ones. This genome's genes are matched to them by orthology.

[Reaction sequence 1]
Step 1: Pyruvate + Thiamin diphosphate => 2-(alpha-Hydroxyethyl)thiamine diphosphate. Pyruvate + Thiamin diphosphate <=> 2-(alpha-Hydroxyethyl)thiamine diphosphate + CO2 (R00014, EC 1.2.4.1). Catalysed by pyruvate dehydrogenase E1 component: aceE (FOB82_01210).
Step 2: 2-(alpha-Hydroxyethyl)thiamine diphosphate + Enzyme N6-(lipoyl)lysine <=> [Dihydrolipoyllysine-residue acetyltransferase] S-acetyldihydrolipoyllysine + Thiamin diphosphate (R03270, EC 1.2.4.1). Catalysed by pyruvate dehydrogenase E1 component: aceE.
Step 3: [Dihydrolipoyllysine-residue acetyltransferase] S-acetyldihydrolipoyllysine <=> Acetyl-CoA + Enzyme N6-(dihydrolipoyl)lysine. Acetyl-CoA + Enzyme N6-(dihydrolipoyl)lysine <=> CoA + [Dihydrolipoyllysine-residue acetyltransferase] S-acetyldihydrolipoyllysine (R02569, EC 2.3.1.12). Catalysed by pyruvate dehydrogenase E2 component (dihydrolipoyllysine-residue acetyltransferase): sucB (FOB82_00960).
Alternative to steps 1-3: Pyruvate => Acetyl-CoA. Pyruvate + CoA + NAD+ <=> Acetyl-CoA + CO2 + NADH + H+ (R00209, EC 1.2.1.104). Catalysed by pyruvate dehydrogenase E1 component: aceE; dihydrolipoyl dehydrogenase: lpdA (FOB82_06750); pyruvate dehydrogenase E2 component (dihydrolipoyllysine-residue acetyltransferase): sucB.
Step 4: Enzyme N6-(dihydrolipoyl)lysine <=> Enzyme N6-(lipoyl)lysine. Enzyme N6-(dihydrolipoyl)lysine + NAD+ <=> Enzyme N6-(lipoyl)lysine + NADH + H+ (R07618, EC 1.8.1.4). Catalysed by dihydrolipoyl dehydrogenase: lpdA.

[Reaction sequence 2]
Step 1: Acetyl-CoA <=> Acetyl phosphate. Acetyl-CoA + Orthophosphate <=> CoA + Acetyl phosphate (R00230, EC 2.3.1.8). Catalysed by phosphate acetyltransferase: FOB82_04430.
Step 2: Acetyl phosphate <=> Acetate. ATP + Acetate <=> ADP + Acetyl phosphate (R00315, EC 2.7.2.1). Catalysed by acetate kinase: FOB82_04425.

[Reaction sequence 3]
Step 1: Phosphoenolpyruvate + CO2 => Oxaloacetate. Orthophosphate + Oxaloacetate <=> H2O + Phosphoenolpyruvate + CO2 (R00345, EC 4.1.1.31). Catalysed by phosphoenolpyruvate carboxylase: FOB82_12060.
Step 2: Oxaloacetate <=> (S)-Malate. (S)-Malate + NAD+ <=> Oxaloacetate + NADH + H+ (R00342, EC 1.1.1.37). Catalysed by malate dehydrogenase: FOB82_08755.

[Further reactions]
Phosphoenolpyruvate => Pyruvate. ATP + Pyruvate <=> ADP + Phosphoenolpyruvate (R00200, EC 2.7.1.40). Catalysed by pyruvate kinase: FOB82_05030, pyk (FOB82_00330).
Acetyl phosphate => Acetate. Acetyl phosphate + H2O <=> Acetate + Orthophosphate (R00317, EC 3.6.1.7). Catalysed by acylphosphatase: FOB82_10670.
Acetate <=> Acetyl adenylate. ATP + Acetate <=> Diphosphate + Acetyl adenylate (R00316, EC 6.2.1.1). Catalysed by acetyl-CoA synthetase: FOB82_03860, FOB82_03870.
Acetyl adenylate <=> Acetyl-CoA. Acetyl adenylate + CoA <=> AMP + Acetyl-CoA (R00236, EC 6.2.1.1). Catalysed by acetyl-CoA synthetase: FOB82_03860, FOB82_03870.
Acetyl-CoA => Acetoacetyl-CoA. 2 Acetyl-CoA <=> CoA + Acetoacetyl-CoA (R00238, EC 2.3.1.9). Catalysed by acetyl-CoA C-acetyltransferase: FOB82_08015, FOB82_03730, FOB82_04780.
Acetyl-CoA => (S)-Malate. (S)-Malate + CoA <=> Acetyl-CoA + H2O + Glyoxylate (R00472, EC 2.3.3.9). Catalysed by malate synthase: FOB82_06775.
(S)-Malate <=> Pyruvate. (S)-Malate + NAD+ <=> Pyruvate + CO2 + NADH + H+ (R00214, EC 1.1.1.38). Catalysed by malate dehydrogenase (oxaloacetate-decarboxylating): FOB82_00220.
Pyruvate => Acetate. Pyruvate + Ubiquinone + H2O <=> Acetate + Ubiquinol + CO2 (R03145, EC 1.2.5.1). Catalysed by pyruvate dehydrogenase (quinone): FOB82_03840.
Acetate <=> Acetyl-CoA. Succinyl-CoA + Acetate <=> Acetyl-CoA + Succinate (R10343, EC 2.8.3.18). Catalysed by succinyl-CoA:acetate CoA-transferase: FOB82_02320, FOB82_10180.
Acetyl-CoA => Malonyl-CoA. ATP + Acetyl-CoA + HCO3- <=> ADP + Orthophosphate + Malonyl-CoA (R00742, EC 6.4.1.2). Catalysed by acetyl-CoA/propionyl-CoA/long-chain acyl-CoA carboxylase, biotin carboxylase, biotin carboxyl carrier protein: FOB82_02855.
Acetyl-CoA => alpha-Isopropylmalate. alpha-Isopropylmalate + CoA <=> Acetyl-CoA + 3-Methyl-2-oxobutanoic acid + H2O (R01213, EC 2.3.3.13). Catalysed by 2-isopropylmalate synthase: leuA (FOB82_06430).
Phosphoenolpyruvate => Pyruvate. Nucleoside triphosphate + Pyruvate <=> NDP + Phosphoenolpyruvate (R02320, EC 2.7.1.40). Catalysed by pyruvate kinase: FOB82_05030, pyk.
Oxaloacetate <=> Phosphoenolpyruvate. GTP + Oxaloacetate <=> GDP + Phosphoenolpyruvate + CO2 (R00431, EC 4.1.1.32). Catalysed by phosphoenolpyruvate carboxykinase (GTP): FOB82_04815.
Oxaloacetate <=> Phosphoenolpyruvate. ITP + Oxaloacetate <=> IDP + Phosphoenolpyruvate + CO2 (R00726, EC 4.1.1.32). Catalysed by phosphoenolpyruvate carboxykinase (GTP): FOB82_04815.
(S)-Malate <=> Fumarate. (S)-Malate <=> Fumarate + H2O (R01082, EC 4.2.1.2). Catalysed by fumarate hydratase, class II: FOB82_01820.
(S)-Malate <=> Oxaloacetate. (S)-Malate + FAD <=> Oxaloacetate + FADH2 (R01257, EC 1.1.5.4). Catalysed by malate dehydrogenase (quinone): mqo (FOB82_10950).
(S)-Lactate <=> Pyruvate. (S)-Lactate + NAD+ <=> Pyruvate + NADH + H+ (R00703, EC 1.1.1.27). Catalysed by L-lactate dehydrogenase: FOB82_05055.
Acetaldehyde <=> Acetate. Acetaldehyde + NADP+ + H2O <=> Acetate + NADPH + H+ (R00711, EC 1.2.1.-). Catalysed by aldehyde dehydrogenase: FOB82_02205.
(R)-S-Lactoylglutathione => (R)-Lactate. (R)-S-Lactoylglutathione + H2O <=> Glutathione + (R)-Lactate (R01736, EC 3.1.2.6). Catalysed by hydroxyacylglutathione hydrolase: FOB82_11780.

[Compounds on the reference map, across all species]
Pyruvate; Acetyl-CoA; Acetate; Oxaloacetate; Succinate; Formate; Thiamin diphosphate; Phosphoenolpyruvate; Malonyl-CoA; Acetaldehyde; Fumarate; (S)-Malate; (S)-Lactate; Acetyl phosphate; (R)-Lactate; Acetoacetyl-CoA; (S)-Lactaldehyde; Ethanol; Methylglyoxal; (R)-Lactaldehyde; (R)-2-Hydroxybutane-1,2,4-tricarboxylate; (R)-2-Ethylmalate; alpha-Isopropylmalate; Acetylenedicarboxylate; (R)-S-Lactoylglutathione; 2-Hydroxyethylenedicarboxylate; 2-(alpha-Hydroxyethyl)thiamine diphosphate; Acetyl adenylate; 2-Propylmalate; Enzyme N6-(lipoyl)lysine; Enzyme N6-(dihydrolipoyl)lysine; [Dihydrolipoyllysine-residue acetyltransferase] S-acetyldihydrolipoyllysine

Name of this pathway: Pyruvate metabolism - Corynebacterium xerosis
KEGG pathway cxe00620
Class: Metabolism > Carbohydrate metabolism

[Modules complete in this genome]
Phosphate acetyltransferase-acetate kinase pathway, acetyl-CoA => acetate (M00579)
CAM (Crassulacean acid metabolism), dark (M00168)
Pyruvate oxidation, pyruvate => acetyl-CoA (M00307)

[Related pathways]
Glycolysis / Gluconeogenesis; Citrate cycle (TCA cycle); Fatty acid biosynthesis; Alanine, aspartate and glutamate metabolism; Glycine, serine and threonine metabolism; Valine, leucine and isoleucine biosynthesis; Lysine biosynthesis; Glyoxylate and dicarboxylate metabolism; Propanoate metabolism; Butanoate metabolism; Nicotinate and nicotinamide metabolism
